S-adenosyl-L-methionine biosynthesis in Lactobacillus hominis DSM 23910 = CRBIP 24.179

Class: Amino-acid biosynthesis. Proteins placed by automatic annotation (unreviewed entries).

Sub-pathway: S-adenosyl-L-methionine from L-methionine
Step 1 of 1: methionine adenosyltransferase (EC 2.5.1.6). Genes: metK (BN55_01625, I7IVU1)
  L-methionine + ATP + H2O = S-adenosyl-L-methionine + phosphate + diphosphate [RHEA:21080]
